# Exph5
Organism: Mus musculus (translated from human by orthology)
Identifier: Q0VAV2
Protein name: Exophilin-5

Regulation collected from pathway and interaction resources:
1. Ar (Androgen receptor) regulates transcription of Exph5 [HTRIdb; PMID 20610535]
2. Binding partners, no direction known: Apc [SPIKE; PMID 20936779]; Smad9 [HPRD, SPIKE; PMID 15231748]